# Lipopolysaccharide biosynthesis - Gimesia aquarii
KEGG pathway gaw00540
Organism: Gimesia aquarii (Prokaryotes > Bacteria > Planctomycetota > Gimesia)
The steps and any description are KEGG's general ones. This genome's genes are matched to them by orthology.
Only part of this genome's gene assignments is listed here.
Class: Metabolism > Glycan biosynthesis and metabolism

KDO2-lipid A biosynthesis, Raetz pathway, LpxL-LpxM type (module M00060, partly present)
1. UDP-N-acetyl-alpha-D-glucosamine => UDP-3-O-(3-hydroxytetradecanoyl)-N-acetylglucosamine. (3R)-3-Hydroxytetradecanoyl-[acyl-carrier protein] + UDP-N-acetyl-alpha-D-glucosamine <=> Acyl-carrier protein + UDP-3-O-(3-hydroxytetradecanoyl)-N-acetylglucosamine (R04567, EC 2.3.1.129). Catalysed by UDP-N-acetylglucosamine acyltransferase: lpxA (V144x_51550).
2. UDP-3-O-(3-hydroxytetradecanoyl)-N-acetylglucosamine => UDP-3-O-(3-hydroxytetradecanoyl)-D-glucosamine. UDP-3-O-(3-hydroxytetradecanoyl)-N-acetylglucosamine + H2O <=> UDP-3-O-(3-hydroxytetradecanoyl)-D-glucosamine + Acetate (R04587, EC 3.5.1.108). Catalysed by UDP-3-O-[3-hydroxymyristoyl] N-acetylglucosamine deacetylase: lpxC (V144x_51560).
3. UDP-3-O-(3-hydroxytetradecanoyl)-D-glucosamine => UDP-2,3-bis(3-hydroxytetradecanoyl)glucosamine. UDP-3-O-(3-hydroxytetradecanoyl)-D-glucosamine + (3R)-3-Hydroxytetradecanoyl-[acyl-carrier protein] <=> UDP-2,3-bis(3-hydroxytetradecanoyl)glucosamine + Acyl-carrier protein (R04550, EC 2.3.1.191). Catalysed by UDP-3-O-[3-hydroxymyristoyl] glucosamine N-acyltransferase: lpxD (V144x_46240).
4. UDP-2,3-bis(3-hydroxytetradecanoyl)glucosamine => Lipid X. Reaction R04549.
5. UDP-2,3-bis(3-hydroxytetradecanoyl)glucosamine + Lipid X => Lipid A disaccharide. UDP-2,3-bis(3-hydroxytetradecanoyl)glucosamine + Lipid X <=> UDP + Lipid A disaccharide (R04606, EC 2.4.1.182). Catalysed by lipid-A-disaccharide synthase: V144x_52890.
6. Lipid A disaccharide => 2,3,2'3'-Tetrakis(3-hydroxytetradecanoyl)-D-glucosaminyl-1,6-beta-D-glucosamine 1,4'-bisphosphate. ATP + Lipid A disaccharide <=> ADP + 2,3,2'3'-Tetrakis(3-hydroxytetradecanoyl)-D-glucosaminyl-1,6-beta-D-glucosamine 1,4'-bisphosphate (R04657, EC 2.7.1.130). Catalysed by tetraacyldisaccharide 4'-kinase: lpxK (V144x_52530).
7. 2,3,2'3'-Tetrakis(3-hydroxytetradecanoyl)-D-glucosaminyl-1,6-beta-D-glucosamine 1,4'-bisphosphate => 3-Deoxy-D-manno-octulosonyl-lipid IV(A). 2,3,2'3'-Tetrakis(3-hydroxytetradecanoyl)-D-glucosaminyl-1,6-beta-D-glucosamine 1,4'-bisphosphate + CMP-3-deoxy-D-manno-octulosonate <=> 3-Deoxy-D-manno-octulosonyl-lipid IV(A) + CMP (R04658, EC 2.4.99.12). Catalysed by 3-deoxy-D-manno-octulosonic-acid transferase: waaA (V144x_38580).
8. 3-Deoxy-D-manno-octulosonyl-lipid IV(A) => KDO2-lipid IVA. 3-Deoxy-D-manno-octulosonyl-lipid IV(A) + CMP-3-deoxy-D-manno-octulosonate <=> KDO2-lipid IVA + CMP (R05074, EC 2.4.99.13). Catalysed by 3-deoxy-D-manno-octulosonic-acid transferase: waaA.
9. KDO2-lipid IVA => Lauroyl-KDO2-lipid IV(A). Dodecanoyl-[acyl-carrier protein] + KDO2-lipid IVA <=> Lauroyl-KDO2-lipid IV(A) + Acyl-carrier protein (R05146, EC 2.3.1.241). Catalysed by Kdo2-lipid IVA lauroyltransferase/acyltransferase: htrB (V144x_48440).
10. Lauroyl-KDO2-lipid IV(A) => KDO2-lipid A. Reaction R05075.

Further reactions
Octadecanoyl-[acyl-carrier protein] + H. pylori KDO2-lipid IVA <=> Stearoyl-KDO2-lipid IVA + Acyl-carrier protein (R12193, EC 2.3.1.-). Catalysed by Kdo2-lipid IVA lauroyltransferase/acyltransferase: htrB.
3-Deoxy-D-manno-octulosonyl-lipid IV(A) + CMP-3-deoxy-D-manno-octulosonate <=> Di[3-deoxy-D-manno-octulosonyl]-lipid IV(A) + CMP (R06285, EC 2.4.99.13). Catalysed by 3-deoxy-D-manno-octulosonic-acid transferase: waaA.

Other genes on the map
rfaF (V144x_51260): lipopolysaccharide heptosyltransferase II [K02843; EC 2.4.99.24]
